Tricarboxylic acid cycle in Ramlibacter tataouinensis TTB310

Class: Carbohydrate metabolism. Proteins placed by automatic annotation (unreviewed entries).

Sub-pathway: isocitrate from oxaloacetate
Step 1 of 2: citrate synthase (unknown stereospecificity) (EC 2.3.3.16); citrate (Si)-synthase (EC 2.3.3.1). Genes: gltA (Rta_28130, F5Y576)
  oxaloacetate + acetyl-CoA + H2O = citrate + CoA + H(+) [RHEA:16845]
Step 2 of 2: aconitate hydratase (EC 4.2.1.3). Genes: acnA (Rta_27960, F5Y559)
  citrate = D-threo-isocitrate [RHEA:10336]
Step 2 of 2: aconitate hydratase (EC 4.2.1.3); 2-methylisocitrate dehydratase (EC 4.2.1.99). Genes: acnB (Rta_28030, F5Y566)
  citrate = D-threo-isocitrate [RHEA:10336]
  (2S,3R)-3-hydroxybutane-1,2,3-tricarboxylate = 2-methyl-cis-aconitate + H2O [RHEA:17941]

Sub-pathway: succinate from succinyl-CoA (ligase route)
Step 1 of 1: succinate--CoA ligase (ADP-forming) (EC 6.2.1.5); succinate--CoA ligase (GDP-forming) (EC 6.2.1.4). Genes: sucD (Rta_37410, F5Y288), sucC (Rta_37420, F5Y289)
  succinate + ATP + CoA = succinyl-CoA + ADP + phosphate [RHEA:17661]
  GTP + succinate + CoA = succinyl-CoA + GDP + phosphate [RHEA:22120]

Sub-pathway: fumarate from succinate (eukaryal route)
Step 1 of 1: succinate dehydrogenase (EC 1.3.5.1). Genes: sdhA (Rta_28100, F5Y573)
  a quinone + succinate = fumarate + a quinol [RHEA:40523]

Sub-pathway: (S)-malate from fumarate
Step 1 of 1: fumarate hydratase (EC 4.2.1.2). Genes: fumC (Rta_15850, F5Y5I0)
  (S)-malate = fumarate + H2O [RHEA:12460]

Not placed at a step:
Other members. Genes: Rta_28090 (F5Y572)
